A KEGG organism pathway
Organism: Brucepastera parasyntrophica (Prokaryotes > Bacteria > Spirochaetota > Brucepastera)
The steps and any description are KEGG's general ones. This genome's genes are matched to them by orthology.

Genes
* K7I13_08520: peptidylprolyl isomerase [K03767; EC 5.2.1.8]

The pathway described above: Viral life cycle - HIV-1 - Brucepastera parasyntrophica
KEGG pathway bpaa03250
Class: Genetic Information Processing > Information processing in viruses
